Organism: Fragaria vesca
Source: MapMan bin assignment (PLAZA 5.0)

Genes assigned to this bin (2):
- FvH4_2g10060
- FvH4_7g14490

MapMan bin: Cell cycle organisation > DNA replication > preinitiation > origin recognition complex > component ORC5
Identifier: 13.2.1.1.5
Parent bin: Cell cycle organisation > DNA replication > preinitiation > origin recognition complex
